Organism: Cyprinus carpio. Proteins placed by automatic annotation (unreviewed entries).

Member: tRNA (guanine(46)-N(7))-methyltransferase (EC 2.1.1.33). Genes: mettl1 (A0A8C1RRG9)
  guanosine(46) in tRNA + S-adenosyl-L-methionine = N(7)-methylguanosine(46) in tRNA + S-adenosyl-L-homocysteine [RHEA:42708]
Other members. Genes: LOC109094174 (A0A8C1KIW4)

Pathway: N(7)-methylguanine-tRNA biosynthesis (trna modification) in Cyprinus carpio.
